Glycolysis / Gluconeogenesis in Aerococcus urinae (strain ACS-120-V-Col10a)
Subsystem of Path2Models BMID000000141559, a genome-scale metabolic model of Aerococcus urinae (strain ACS-120-V-Col10a). It holds 45 reactions and 60 genes.
The model assigns no subsystems; reactions are grouped by the KEGG pathway of their KEGG reaction, so a group may be only a fragment of its pathway. Arrows are two-way because the pipeline did not curate directions.

1. D-fructose-1,6-bisphosphate D-glyceraldehyde-3-phosphate-lyase (glycerone-phosphate-forming) (MNXR2184_i), EC 4.1.2.13
   D-fructofuranose 1,6-bisphosphate(4-) <=> D-glyceraldehyde 3-phosphate + glycerone phosphate  (intracellular)
   Genes: HMPREF9243_1872 or MetaCyc_GI3R_1847_MONOMER

2. D-glyceraldehyde-3-phosphate:NAD+ oxidoreductase (phosphorylating) (MNXR2549_i), EC 1.2.1.12, 1.2.1.13, 1.2.1.59
   H(+) + NADH(2-) + 3-phosphonato-D-glyceroyl phosphate(4-) <=> D-glyceraldehyde 3-phosphate + NAD(+) + phosphate  (intracellular)
   Genes: HMPREF9243_1297 or MetaCyc_GI3R_1281_MONOMER

3. D-glyceraldehyde-3-phosphate aldose-ketose-isomerase (MNXR5115_i), EC 5.3.1.1
   glycerone phosphate <=> D-glyceraldehyde 3-phosphate  (intracellular)
   Genes: HMPREF9243_0269 or HMPREF9243_1295 or MetaCyc_GI3R_267_MONOMER or MetaCyc_GI3R_1279_MONOMER

4. D-glyceraldehyde-3-phosphate:NADP+ oxidoreductase (phosphorylating) (MNXR2550_i), EC 1.2.1.13, 1.2.1.59
   H(+) + 3-phosphonato-D-glyceroyl phosphate(4-) + NADPH <=> NADP(+) + D-glyceraldehyde 3-phosphate + phosphate  (intracellular)
   Genes: HMPREF9243_1297 or MetaCyc_GI3R_1281_MONOMER

5. D-glyceraldehyde 3-phosphate:NADP+ oxidoreductase (MNXR6972_i), EC 1.2.1.9
   H2O + NADP(+) + D-glyceraldehyde 3-phosphate <=> 2 H(+) + 3-phospho-D-glycerate + NADPH  (intracellular)
   Genes: MetaCyc_GI3R_1281_MONOMER

6. 2-Phospho-D-glycerate 2,3-phosphomutase (MNXR4195_i), EC 5.4.2.1, 5.4.2.4
   3-phospho-D-glycerate <=> 2-phospho-D-glycerate  (intracellular)
   Genes: HMPREF9243_0695 or HMPREF9243_0734 or HMPREF9243_0735 or HMPREF9243_1282 or HMPREF9243_1381 or MetaCyc_GI3R_660_MONOMER or MetaCyc_GI3R_690_MONOMER or MetaCyc_GI3R_729_MONOMER or MetaCyc_GI3R_730_MONOMER or MetaCyc_GI3R_1266_MONOMER or MetaCyc_GI3R_1365_MONOMER or MetaCyc_GI3R_1725_MONOMER

7. 2-phospho-D-glycerate hydro-lyase (phosphoenolpyruvate-forming) (MNXR1898_i), EC 4.2.1.11
   H2O + phosphoenolpyruvate <=> 2-phospho-D-glycerate  (intracellular)
   Genes: HMPREF9243_1294 or MetaCyc_GI3R_1278_MONOMER

8. ATP:3-phospho-D-glycerate 1-phosphotransferase (MNXR4189_i), EC 2.7.2.3
   3-phosphonato-D-glyceroyl phosphate(4-) + ADP <=> 3-phospho-D-glycerate + ATP  (intracellular)
   Genes: HMPREF9243_1296 or MetaCyc_GI3R_1280_MONOMER

9. Acetaldehyde:NADP+ oxidoreductase (MNXR658_i), EC 1.2.1.3, 1.2.1.4, 1.2.1.5
   H2O + NADP(+) + acetaldehyde <=> 2 H(+) + acetate + NADPH  (intracellular)
   Genes: HMPREF9243_1816

10. Acetaldehyde:NAD+ oxidoreductase (MNXR657_i), EC 1.17.1.4, 1.2.1.18, 1.2.1.19, 1.2.1.21, 1.2.1.22, 1.2.1.24, 1.2.1.28, 1.2.1.3, 1.2.1.31, 1.2.1.32, 1.2.1.36, 1.2.1.39, 1.2.1.41, 1.2.1.46, 1.2.1.47, 1.2.1.48, 1.2.1.5, 1.2.1.69, 1.2.1.8, 1.5.1.12
   H2O + acetaldehyde + NAD(+) <=> 2 H(+) + NADH(2-) + acetate  (intracellular)
   Genes: HMPREF9243_1816 or MetaCyc_GI3R_1121_MONOMER

11. Acetate:CoA ligase (AMP-forming) (MNXR453_i), EC 6.2.1.1
   diphosphate(3-) + AMP + acetyl-CoA(4-) <=> CoA + acetate + ATP  (intracellular)

12. ethanol:NAD+ oxidoreductase (MNXR648_i), EC 1.1.1.1, 1.1.1.6, 1.1.1.71, 1.1.1.78
   H(+) + NADH(2-) + acetaldehyde <=> ethanol + NAD(+)  (intracellular)
   Genes: HMPREF9243_0076 or MetaCyc_GI3R_75_MONOMER

13. Ethanol:NADP+ oxidoreductase (MNXR649_i), EC 1.1.1.1, 1.1.1.184, 1.1.1.191, 1.1.1.2, 1.1.1.21, 1.1.1.215, 1.1.1.263, 1.1.1.265, 1.1.1.283, 1.1.1.71, 1.1.1.72, 1.1.1.79, 1.1.1.91
   H(+) + NADPH + acetaldehyde <=> ethanol + NADP(+)  (intracellular)
   Genes: HMPREF9243_0076

14. ethanol:cytochrome c oxidoreductase (MNXR59803_i), EC 1.1.2.8
   2 H(+) + 2 ferrocytochrome c + acetaldehyde <=> 2 ferricytochrome c + ethanol  (intracellular)
   Genes: HMPREF9243_0076

15. ethanol:cytochrome c oxidoreductase (MNXR61040_i), EC 1.1.2.7
   2 H(+) + 2 a reduced cytochrome cL + acetaldehyde <=> ethanol + 2 Cytochrome cL  (intracellular)
   Genes: HMPREF9243_0076

16. (S)-Lactate:NAD+ oxidoreductase (MNXR3215_i), EC 1.1.1.27
   H(+) + NADH(2-) + pyruvate <=> (S)-lactate + NAD(+)  (intracellular)
   Genes: HMPREF9243_0564 or HMPREF9243_0952 or MetaCyc_GI3R_945_MONOMER

17. enzyme N6-(dihydrolipoyl)lysine:NAD+ oxidoreductase (MNXR60456_i), EC 1.8.1.4
   H(+) + NADH(2-) + Enzyme N6-(lipoyl)lysine <=> dihydrolipoylprotein + NAD(+)  (intracellular)
   Genes: HMPREF9243_1528 or HMPREF9243_1600 or HMPREF9243_2050 or HMPREF9243_2051 or HMPREF9243_2052 or HMPREF9243_1525 or HMPREF9243_1526 or HMPREF9243_1527 or HMPREF9243_1601 or HMPREF9243_1602 or HMPREF9243_1603

18. acetyl-CoA:enzyme N6-(dihydrolipoyl)lysine S-acetyltransferase (MNXR15075_i), EC 2.3.1.12
   dihydrolipoylprotein + acetyl-CoA(4-) <=> CoA + [Dihydrolipoyllysine-residue acetyltransferase] S-acetyldihydrolipoyllysine  (intracellular)
   Genes: HMPREF9243_1525 or HMPREF9243_1601 or HMPREF9243_1526 or HMPREF9243_1527 or HMPREF9243_1528 or HMPREF9243_1600 or HMPREF9243_1602 or HMPREF9243_1603

19. R03270 (MNXR59470_i), EC 1.2.4.1
   H(+) + [Dihydrolipoyllysine-residue acetyltransferase] S-acetyldihydrolipoyllysine + Thiamine diphosphate <=> 2-Hydroxyethyl-ThPP + Enzyme N6-(lipoyl)lysine  (intracellular)
   Genes: HMPREF9243_1526 or HMPREF9243_1527 or HMPREF9243_1602 or HMPREF9243_1603 or HMPREF9243_1525 or HMPREF9243_1528 or HMPREF9243_1600 or HMPREF9243_1601

20. pyruvate:thiamin diphosphate acetaldehydetransferase (decarboxylating) (MNXR59103_i), EC 1.2.4.1, 2.2.1.6, 4.1.1.1
   H(+) + H(+) + pyruvate + Thiamine diphosphate <=> CO(2) + 2-Hydroxyethyl-ThPP  (intracellular)
   Genes: HMPREF9243_1526 or HMPREF9243_1527 or HMPREF9243_1602 or HMPREF9243_1603 or HMPREF9243_1525 or HMPREF9243_1528 or HMPREF9243_1600 or HMPREF9243_1601 or MetaCyc_GI3R_1582_MONOMER or MetaCyc_GI3R_1583_MONOMER

21. pyruvate:ferredoxin 2-oxidoreductase (CoA-acetylating) (MNXR56605_i), EC 1.2.7.-, 1.2.7.1
   H(+) + CO(2) + reduced ferredoxin + acetyl-CoA(4-) <=> CoA + oxidized ferredoxin + pyruvate  (intracellular)
   Genes: HMPREF9243_1525 or HMPREF9243_1526 or HMPREF9243_1527 or HMPREF9243_1528 or HMPREF9243_1600 or HMPREF9243_1601 or HMPREF9243_1602 or HMPREF9243_1603

22. ATP:pyruvate 2-O-phosphotransferase (MNXR4545_i), EC 2.7.1.40
   pyruvate + ATP <=> H(+) + ADP + phosphoenolpyruvate  (intracellular)
   Genes: HMPREF9243_1372 or MetaCyc_GI3R_1356_MONOMER

23. ATP:oxaloacetate carboxy-lyase (transphosphorylating;phosphoenolpyruvate-forming) (MNXR4383_i), EC 4.1.1.49
   CO(2) + ADP + phosphoenolpyruvate <=> ATP + oxaloacetate  (intracellular)
   Genes: HMPREF9243_1989

24. GTP:oxaloacetate carboxy-lyase (adding GTP;phosphoenolpyruvate-forming) (MNXR55831_i), EC 4.1.1.32
   H(+) + oxaloacetate + GTP <=> CO(2) + GDP(2-) + phosphoenolpyruvate  (intracellular)
   Genes: HMPREF9243_1989

25. ITP:oxaloacetate carboxy-lyase (adding ITP; phosphoenolpyruvate-forming) (MNXR57656_i), EC 4.1.1.32, 4.1.1.49
   H(+) + CO(2) + phosphoenolpyruvate + IDP <=> ITP(3-) + oxaloacetate  (intracellular)
   Genes: HMPREF9243_1989

26. ATP:D-fructose-6-phosphate 1-phosphotransferase (MNXR39694_i), EC 2.7.1.11
   H(+) + D-fructofuranose 1,6-bisphosphate(4-) + ADP <=> ATP + beta-D-fructofuranose 6-phosphate(2-)  (intracellular)
   Genes: HMPREF9243_1373 or HMPREF9243_0316 or MetaCyc_GI3R_1357_MONOMER

27. D-Fructose-1,6-bisphosphate 1-phosphohydrolase (MNXR39683_i), EC 3.1.3.11
   H2O + D-fructofuranose 1,6-bisphosphate(4-) <=> beta-D-fructofuranose 6-phosphate(2-) + phosphate  (intracellular)
   Genes: HMPREF9243_0316 or HMPREF9243_1373

28. alpha-D-Glucose 6-phosphate ketol-isomerase (MNXR35757_i), EC 5.3.1.9
   beta-D-fructofuranose 6-phosphate(2-) <=> alpha-D-glucose 6-phosphate(2-)  (intracellular)
   Genes: HMPREF9243_1338 or MetaCyc_GI3R_1323_MONOMER

29. Protein-N(pai)-phosphohistidine:sugar N(pai)-phosphotransferase (MNXR15133_i), EC 2.7.1.69
   2 H(+) + alpha-D-glucose 6-phosphate(2-) + Protein histidine <=> D-glucopyranose + Protein N(pi)-phospho-L-histidine  (intracellular)
   Genes: HMPREF9243_0371 or HMPREF9243_0729

30. Protein-N(pai)-phosphohistidine:sugar N(pai)-phosphotransferase (MNXR15929_i), EC 2.7.1.69
   2 H(+) + arbutin 6-phosphate + Protein histidine <=> hydroquinone O-beta-D-glucopyranoside + Protein N(pi)-phospho-L-histidine  (intracellular)
   Genes: HMPREF9243_0371 or HMPREF9243_0729

31. Protein-N(pai)-phosphohistidine:sugar N(pai)-phosphotransferase (MNXR59641_i), EC 2.7.1.69
   2 H(+) + salicin-6-phosphate + Protein histidine <=> salicin + Protein N(pi)-phospho-L-histidine  (intracellular)
   Genes: HMPREF9243_0371 or HMPREF9243_0729

32. alpha-D-Glucose 1-phosphate 1,6-phosphomutase (MNXR34277_i), EC 5.4.2.10, 5.4.2.2, 5.4.2.5, 5.4.2.6, 5.4.2.8
   alpha-D-glucose 6-phosphate(2-) <=> alpha-D-glucose 1-phosphate(2-)  (intracellular)
   Genes: HMPREF9243_0351 or MetaCyc_GI3R_349_MONOMER

33. alpha-D-Glucose 6-phosphate ketol-isomerase (MNXR6501_i), EC 5.1.3.15, 5.3.1.9
   alpha-D-glucose 6-phosphate(2-) <=> beta-D-glucose 6-phosphate(2-)  (intracellular)
   Genes: HMPREF9243_1338

34. D-glucose-6-phosphate aldose-ketose-isomerase (MNXR31472_i), EC 5.3.1.9
   beta-D-fructofuranose 6-phosphate(2-) <=> beta-D-glucose 6-phosphate(2-)  (intracellular)
   Genes: HMPREF9243_1338 or MetaCyc_GI3R_1323_MONOMER

35. ATP:beta-D-glucose 6-phosphotransferase (MNXR5673_i), EC 2.7.1.1, 2.7.1.2
   H(+) + beta-D-glucose 6-phosphate(2-) + ADP <=> beta-D-glucose + ATP  (intracellular)
   Genes: HMPREF9243_1504 or MetaCyc_GI3R_1484_MONOMER

36. Polyphosphate:D-glucose 6-phosphotransferase (MNXR14975_i), EC 2.7.1.63
   beta-D-glucose + an oligophosphate <=> an oligophosphate + beta-D-glucose 6-phosphate(2-)  (intracellular)
   Genes: HMPREF9243_1504

37. Polyphosphate:D-glucose 6-phosphotransferase (MNXR14977_i), EC 2.7.1.63
   an oligophosphate + alpha-D-glucose <=> an oligophosphate + alpha-D-glucose 6-phosphate(2-)  (intracellular)
   Genes: HMPREF9243_1504

38. ATP:alpha-D-glucose 6-phosphotransferase (MNXR14890_i), EC 2.7.1.1, 2.7.1.2
   H(+) + alpha-D-glucose 6-phosphate(2-) + ADP <=> ATP + alpha-D-glucose  (intracellular)
   Genes: HMPREF9243_1504

39. alpha-D-Glucose 6-phosphate phosphohydrolase (MNXR14892_i), EC 3.1.3.9
   H2O + alpha-D-glucose 6-phosphate(2-) <=> phosphate + alpha-D-glucose  (intracellular)
   Genes: HMPREF9243_1504

40. ADP:D-glucose 6-phosphotransferase (MNXR18584_i), EC 2.7.1.147
   H(+) + AMP + alpha-D-glucose 6-phosphate(2-) <=> ADP + alpha-D-glucose  (intracellular)
   Genes: HMPREF9243_1504

41. D-glucose 1-epimerase (MNXR6549_i), EC 5.1.3.3
   beta-D-glucose <=> alpha-D-glucose  (intracellular)

42. Arbutin 6-phosphate glucohydrolase (MNXR15930_i), EC 3.2.1.86
   H2O + arbutin 6-phosphate <=> hydroquinone + beta-D-glucose 6-phosphate(2-)  (intracellular)
   Genes: HMPREF9243_0291 or MetaCyc_GI3R_289_MONOMER

43. Salicin 6-phosphate glucohydrolase (MNXR54928_i), EC 3.2.1.86
   H2O + salicin-6-phosphate <=> salicyl alcohol + beta-D-glucose 6-phosphate(2-)  (intracellular)
   Genes: HMPREF9243_0291 or MetaCyc_GI3R_289_MONOMER

44. ADP:D-glucose 6-phosphotransferase (MNXR18585_i), EC 2.7.1.147
   H(+) + AMP + beta-D-glucose 6-phosphate(2-) <=> beta-D-glucose + ADP  (intracellular)
   Genes: HMPREF9243_1504

45. ADP:D-fructose-6-phosphate 1-phosphotransferase (MNXR39702_i), EC 2.7.1.146
   H(+) + AMP + D-fructofuranose 1,6-bisphosphate(4-) <=> ADP + beta-D-fructofuranose 6-phosphate(2-)  (intracellular)
   Genes: HMPREF9243_0316 or HMPREF9243_1373